Pathway: Viral life cycle - HIV-1 - Streptococcus oralis
KEGG pathway sor03250
Organism: Streptococcus oralis (Prokaryotes > Bacteria > Bacilli > Streptococcus)
Derived from the reference map by orthology, which does not show that the pathway is active here.
Class: Genetic Information Processing > Information processing in viruses

Genes:
- SOR_0787: peptidyl-prolyl cis-trans isomerase [K03767; EC 5.2.1.8]
